Pathway: Vitamin B6 metabolism - Aquaspirillum sp. LM1
KEGG pathway aql00750
Organism: Aquaspirillum sp. LM1 (Prokaryotes > Bacteria > Betaproteobacteria > Aquaspirillum)
Genes are placed on KEGG's reference pathway by orthology. The organism may not use every step.
Only part of this genome's gene assignments is listed here.
Class: Metabolism > Metabolism of cofactors and vitamins

[Pyridoxal phosphate biosynthesis, erythrose-4P => pyridoxal-P (module M00124, partly present)]
1. D-Erythrose 4-phosphate <=> 4-Phospho-D-erythronate. Reaction R01825.
2. 4-Phospho-D-erythronate <=> 2-Oxo-3-hydroxy-4-phosphobutanoate. Reaction R04210.
3. 2-Oxo-3-hydroxy-4-phosphobutanoate <=> O-Phospho-4-hydroxy-L-threonine. O-Phospho-4-hydroxy-L-threonine + 2-Oxoglutarate <=> 2-Oxo-3-hydroxy-4-phosphobutanoate + L-Glutamate (R05085, EC 2.6.1.52). Catalysed by phosphoserine aminotransferase: BXU06_06570.
4. O-Phospho-4-hydroxy-L-threonine => 2-Amino-3-oxo-4-phosphonooxybutyrate. O-Phospho-4-hydroxy-L-threonine + NAD+ <=> 2-Amino-3-oxo-4-phosphonooxybutyrate + NADH + H+ (R05681, EC 1.1.1.262). Catalysed by 4-hydroxythreonine-4-phosphate dehydrogenase: BXU06_00635.
5. 2-Amino-3-oxo-4-phosphonooxybutyrate => 3-Amino-2-oxopropyl phosphate. 2-Amino-3-oxo-4-phosphonooxybutyrate <=> 3-Amino-2-oxopropyl phosphate + CO2 (R07406, EC 1.1.1.262). Catalysed by 4-hydroxythreonine-4-phosphate dehydrogenase: BXU06_00635.
6. 3-Amino-2-oxopropyl phosphate => Pyridoxine phosphate. 3-Amino-2-oxopropyl phosphate + 1-Deoxy-D-xylulose 5-phosphate <=> Pyridoxine phosphate + Orthophosphate + 2 H2O (R05838, EC 2.6.99.2). Catalysed by pyridoxine 5-phosphate synthase: BXU06_04450.
7. Pyridoxine phosphate => Pyridoxal phosphate. Pyridoxine phosphate + Oxygen <=> Hydrogen peroxide + Pyridoxal phosphate (R00278, EC 1.4.3.5). Catalysed by pyridoxamine 5'-phosphate oxidase: BXU06_07420.

[Further reactions]
* O-Phospho-4-hydroxy-L-threonine => 4-Hydroxy-L-threonine. O-Phospho-4-hydroxy-L-threonine + H2O <=> 4-Hydroxy-L-threonine + Orthophosphate (R05086, EC 4.2.3.1). Catalysed by threonine synthase: BXU06_08315.
* Pyridoxine <=> Pyridoxal. Pyridoxine + Oxygen <=> Pyridoxal + Hydrogen peroxide (R01711, EC 1.4.3.5). Catalysed by pyridoxamine 5'-phosphate oxidase: BXU06_07420.
* Pyridoxamine phosphate => Pyridoxal phosphate. Pyridoxamine phosphate + H2O + Oxygen <=> Pyridoxal phosphate + Ammonia + Hydrogen peroxide (R00277, EC 1.4.3.5). Catalysed by pyridoxamine 5'-phosphate oxidase: BXU06_07420.
* Pyridoxamine <=> Pyridoxal. Pyridoxamine + H2O + Oxygen <=> Pyridoxal + Ammonia + Hydrogen peroxide (R01710, EC 1.4.3.5). Catalysed by pyridoxamine 5'-phosphate oxidase: BXU06_07420.
